Organism: Mus musculus (translated from human by orthology)
Evidence: text mining, prediction, high-throughput screens or automatic expansion of pathway diagrams; not curated as such by hand

Text-mined or predicted regulation:
Transcription factors without a cited paper, each regulates transcription of [this gene product]: Cebpa, Ets1, Foxp1, Hnf4a, Tfap2c, Tp53 [PAZAR, DoRothEA confidence D]; Ctcf [ENCODE-proximal, PAZAR, DoRothEA confidence D]; Nr2c2 [JASPAR, ReMap, DoRothEA confidence C]; Stat1 [JASPAR, PAZAR, DoRothEA confidence C]

Target: Ccdc51
Identifier: Q3URS9
Protein name: Mitochondrial potassium channel